Proteasome - Watersipora subatra (red ripple bryozoan)
KEGG pathway wsb03050
Organism: Watersipora subatra (red ripple bryozoan) (Eukaryotes > Animals > other Protostomes > Bryozoa)
The steps and any description are KEGG's general ones. This genome's genes are matched to them by orthology.
Only part of this genome's gene assignments is listed here.
Class: Genetic Information Processing > Folding, sorting and degradation

[Genes]
137403512: 20S proteasome subunit alpha 6 [K02725; EC 3.4.25.1]
137389800: 20S proteasome subunit alpha 2 [K02726; EC 3.4.25.1]
137401038: 20S proteasome subunit alpha 7 [K02727; EC 3.4.25.1]
137385586: 20S proteasome subunit alpha 3 [K02728; EC 3.4.25.1]
137388919: 20S proteasome subunit alpha 5 [K02729; EC 3.4.25.1]
137391879: 20S proteasome subunit alpha 4 [K02731; EC 3.4.25.1]
137386011: 20S proteasome subunit beta 4 [K02734; EC 3.4.25.1]
137385821: 20S proteasome subunit beta 3 [K02735; EC 3.4.25.1]
137385396: 26S proteasome regulatory subunit N11 [K03030]
137386866: 26S proteasome regulatory subunit N12 [K03031]
137393828: 26S proteasome regulatory subunit N3 [K03033]
137393097: 26S proteasome regulatory subunit N5 [K03035]
137391728: 26S proteasome regulatory subunit N6 [K03036]
137404299: 26S proteasome regulatory subunit 7 [K03061]
137397617: 26S proteasome regulatory subunit 10B [K03064]
137385693: 26S proteasome regulatory subunit T5 [K03065]
137390402: 26S proteasome regulatory subunit N13 [K06691]
